A KEGG organism pathway
Organism: Merops nubicus (carmine bee-eater) (Eukaryotes > Animals > Birds > other Telluraves)
Derived from the reference map by orthology, which does not show that the pathway is active here.

## Genes
  PSMD3 (103773288): LOW QUALITY PROTEIN: 26S proteasome non-ATPase regulatory subunit 3 [K03033]
  PSMD12 (103774511): 26S proteasome non-ATPase regulatory subunit 12 [K03035]
  PSMD11 (103770138): 26S proteasome non-ATPase regulatory subunit 11 [K03036]
  PSMD6 (103768967): LOW QUALITY PROTEIN: 26S proteasome non-ATPase regulatory subunit 6 [K03037]
  PSMD13 (103779852): LOW QUALITY PROTEIN: 26S proteasome non-ATPase regulatory subunit 13 [K03039]
  PSMD14 (103771918): 26S proteasome non-ATPase regulatory subunit 14 [K03030]
  PSMD2 (103772373): 26S proteasome non-ATPase regulatory subunit 2 [K03028]
  PSMD1 (103771465): 26S proteasome non-ATPase regulatory subunit 1 [K03032]
  ADRM1 (103775297): proteasomal ubiquitin receptor ADRM1 [K06691]
  PSMC2 (103781261): 26S protease regulatory subunit 7 [K03061]
  PSMC1 (103773374): 26S protease regulatory subunit 4 [K03062]
  PSMC6 (103771595): 26S protease regulatory subunit 10B [K03064]
  PSMC3 (103781584): 26S protease regulatory subunit 6A [K03065]
  PSME3 (103769181): proteasome activator complex subunit 3 [K06698]
  PSMA6 (103775012): proteasome subunit alpha type-6 [K02730; EC 3.4.25.1]
  PSMA2 (103770690): proteasome subunit alpha type-2 [K02726; EC 3.4.25.1]
  PSMA4 (103775049): proteasome subunit alpha type-4 [K02728; EC 3.4.25.1]
  PSMA7 (103767988): proteasome subunit alpha type-7 [K02731; EC 3.4.25.1]
  PSMA5 (103774031): proteasome subunit alpha type-5 [K02729; EC 3.4.25.1]
  PSMA1 (103768312): proteasome subunit alpha type-1 [K02725; EC 3.4.25.1]
  PSMA3 (103769495): proteasome subunit alpha type-3 [K02727; EC 3.4.25.1]
  PSMB7 (103780559): proteasome subunit beta type-7 [K02739; EC 3.4.25.1]
  PSMB3 (103778249): proteasome subunit beta type-3 [K02735; EC 3.4.25.1]
  PSMB2 (103782514): proteasome subunit beta type-2 [K02734; EC 3.4.25.1]
  PSMB1 (103769186): proteasome subunit beta type-1 [K02732; EC 3.4.25.1]
  PSMB4 (103777780): LOW QUALITY PROTEIN: proteasome subunit beta type-4 [K02736; EC 3.4.25.1]
  IFNG (103777845): interferon gamma [K04687]
  PSMF1 (103777752): proteasome inhibitor PI31 subunit [K06700]
  POMP (103772662): proteasome maturation protein [K11599]

The pathway described above: Proteasome - Merops nubicus (carmine bee-eater)
KEGG pathway mnb03050
Class: Genetic Information Processing > Folding, sorting and degradation

The proteasome is a protein-destroying apparatus involved in many essential cellular functions, such as regulation of cell cycle, cell differentiation, signal transduction pathways, antigen processing for appropriate immune responses, stress signaling, inflammatory responses, and apoptosis. It is capable of degrading a variety of cellular proteins in a rapid and timely fashion and most substrate proteins are modified by ubiquitin before their degradation by the proteasome. The proteasome is a large protein complex consisting of a proteolytic core called the 20S particle and ancillary factors that regulate its activity in various ways. The most common form is the 26S proteasome containing one 20S core particle and two 19S regulatory particles that enable the proteasome to degrade ubiquitinated proteins by an ATP-dependent mechanism. Another form is the immunoproteasome containing two 11S regulatory particles, PA28 alpha and PA28 beta, which are induced by interferon gamma under the conditions of intensified immune response. Other regulatory particles include PA28 gamma and PA200. Although PA28 gamma also belongs to a family of activators of the 20S proteasome, it is localized within the nucleus and forms a homoheptamer. PA28 gamma has been implicated in the regulation of cell cycle progression and apoptosis. PA200 has been identified as a large nuclear protein that stimulates proteasomal hydrolysis of peptides.

## Related pathways
  Ubiquitin mediated proteolysis
